MapMan bin: Phytohormone action > gibberellin > perception and signal transduction
Species: Gossypium hirsutum
Database: MapMan bin assignment (PLAZA 5.0)
Identifier: 11.6.2
Parent bin: Phytohormone action > gibberellin
Child terms with annotated genes: Phytohormone action > gibberellin > perception and signal transduction > receptor protein (GID1) (13); Phytohormone action > gibberellin > perception and signal transduction > signal transducer (DELLA) (10); Phytohormone action > gibberellin > perception and signal transduction > substrate adaptor of SCF ubiquitin ligase (SLY) (11)

Phytohormone action > gibberellin > perception and signal transduction > receptor protein (GID1) (13):
Gohir.A11G119000, Gohir.A13G172500, Gohir.A08G184432, Gohir.D13G178200, Gohir.A13G172400, Gohir.A12G007600, Gohir.D13G178300, Gohir.D08G202900, Gohir.A11G260500, Gohir.D08G229900, Gohir.D12G007000, Gohir.D11G123900, Gohir.A08G212900

Phytohormone action > gibberellin > perception and signal transduction > signal transducer (DELLA) (10):
Gohir.A01G150200, Gohir.D06G057300, Gohir.A09G037800, Gohir.D01G143500, Gohir.D05G021500, Gohir.D07G083800, Gohir.D09G038800, Gohir.A05G020400, Gohir.A07G078700, Gohir.A06G059100

Phytohormone action > gibberellin > perception and signal transduction > substrate adaptor of SCF ubiquitin ligase (SLY) (11):
Gohir.A05G262600, Gohir.A06G022200, Gohir.A07G191100, Gohir.A07G191200, Gohir.A11G121900, Gohir.D05G264800, Gohir.D06G019600, Gohir.D07G092300, Gohir.D07G197500, Gohir.D07G197600, Gohir.D11G127100
